Amino acid metabolism > degradation > gamma-aminobutyrate (GABA) > gamma-aminobutyric acid pyruvate transaminase
Oryza sativa Kitaake, MapMan bin assignment (PLAZA 5.0)

Identifier: 4.2.2.1
Parent bin: Amino acid metabolism > degradation > gamma-aminobutyrate (GABA)

Genes assigned to this bin (4):
- OsKitaake02g010200
- OsKitaake04g260100
- OsKitaake04g260000
- OsKitaake08g067200
